Cysteine and methionine metabolism - Sulfuriferula sp. AH1
KEGG pathway sulf00270
Organism: Sulfuriferula sp. AH1 (Prokaryotes > Bacteria > Betaproteobacteria > Sulfuriferula)
Genes are placed on KEGG's reference pathway by orthology. The organism may not use every step.
Class: Metabolism > Amino acid metabolism

Cysteine and methionine are sulfur-containing amino acids. Cysteine is synthesized from serine through different pathways in different organism groups. In bacteria and plants, cysteine is converted from serine (via acetylserine) by transfer of hydrogen sulfide. In animals, methionine-derived homocysteine is used as sulfur source and its condensation product with serine (cystathionine) is converted to cysteine. Cysteine is metabolized to pyruvate in multiple routes. Methionine is an essential amino acid, which animals cannot synthesize. In bacteria and plants, methionine is synthesized from aspartate. S-Adenosylmethionine (SAM), synthesized from methionine and ATP, is a methyl group donor in many important transfer reactions including DNA methylation for regulation of gene expression. SAM may also be used to regenerate methionine in the methionine salvage pathway.

Methionine biosynthesis, aspartate => homoserine => methionine (module M00017, partly present)
Step 1: L-Aspartate => 4-Phospho-L-aspartate. ATP + L-Aspartate <=> ADP + 4-Phospho-L-aspartate (R00480, EC 2.7.2.4). Catalysed by aspartate kinase: CAP31_08745.
Step 2: 4-Phospho-L-aspartate => L-Aspartate 4-semialdehyde. L-Aspartate 4-semialdehyde + Orthophosphate + NADP+ <=> 4-Phospho-L-aspartate + NADPH + H+ (R02291, EC 1.2.1.11). Catalysed by aspartate-semialdehyde dehydrogenase: CAP31_02945, CAP31_02950.
Step 3: L-Aspartate 4-semialdehyde <=> L-Homoserine. L-Homoserine + NAD+ <=> L-Aspartate 4-semialdehyde + NADH + H+ (R01773, EC 1.1.1.3). Catalysed by homoserine dehydrogenase: CAP31_03380. Alternatively: L-Homoserine + NADP+ <=> L-Aspartate 4-semialdehyde + NADPH + H+ (R01775, EC 1.1.1.3). Catalysed by homoserine dehydrogenase: CAP31_03380.
Step 4: L-Homoserine <=> O-Succinyl-L-homoserine. Succinyl-CoA + L-Homoserine <=> CoA + O-Succinyl-L-homoserine (R01777, EC 2.3.1.46). Catalysed by homoserine O-acetyltransferase/O-succinyltransferase: CAP31_00590.
Step 5: O-Succinyl-L-homoserine => L-Cystathionine. Reaction R03260. No gene is listed for this step.
Step 6: From the product of step 3: L-Homoserine => O-Phospho-L-homoserine. Reaction R01771. No gene is listed for this step.
Step 7: O-Phospho-L-homoserine => L-Cystathionine. Reaction R13363. No gene is listed for this step.
Step 8: L-Cystathionine => L-Homocysteine. L-Cystathionine + H2O <=> L-Homocysteine + Ammonia + Pyruvate (R01286, EC 4.4.1.13). Catalysed by cysteine-S-conjugate beta-lyase: CAP31_11745.
Step 9: L-Homocysteine => L-Methionine. 5-Methyltetrahydrofolate + L-Homocysteine <=> Tetrahydrofolate + L-Methionine (R00946, EC 2.1.1.13). Catalysed by 5-methyltetrahydrofolate--homocysteine methyltransferase: CAP31_13800. Alternatively: 5-Methyltetrahydropteroyltri-L-glutamate + L-Homocysteine <=> Tetrahydropteroyltri-L-glutamate + L-Methionine (R04405, EC 2.1.1.14). Catalysed by 5-methyltetrahydropteroyltriglutamate--homocysteine methyltransferase: CAP31_05610.

Methionine degradation (module M00035, partly present)
Step 1: L-Methionine => S-Adenosyl-L-methionine. Orthophosphate + Diphosphate + S-Adenosyl-L-methionine <=> ATP + L-Methionine + H2O (R00177, EC 2.5.1.6). Catalysed by S-adenosylmethionine synthetase: CAP31_01215.
Step 2: S-Adenosyl-L-methionine => S-Adenosyl-L-homocysteine. S-Adenosyl-L-methionine + DNA cytosine <=> S-Adenosyl-L-homocysteine + 5-Methylcytosine in DNA (R04858, EC 2.1.1.37). Catalysed by DNA (cytosine-5)-methyltransferase 1: CAP31_08675.
Step 3: S-Adenosyl-L-homocysteine => L-Homocysteine. S-Adenosyl-L-homocysteine + H2O <=> Adenosine + L-Homocysteine (R00192, EC 3.13.2.1). Catalysed by adenosylhomocysteinase: CAP31_01225.
Step 4: L-Serine + L-Homocysteine => L-Cystathionine. Reaction R01290. No gene is listed for this step.

Further reactions
* S-Adenosylmethioninamine => 5'-Methylthioadenosine. S-Adenosylmethioninamine + Putrescine <=> 5'-Methylthioadenosine + Spermidine (R01920, EC 2.5.1.16). Catalysed by spermidine synthase: CAP31_11615.
* 5'-Methylthioadenosine => S-Methyl-5-thio-D-ribose 1-phosphate. 5'-Methylthioadenosine + Orthophosphate <=> Adenine + S-Methyl-5-thio-D-ribose 1-phosphate (R01402, EC 2.4.2.28). Catalysed by purine-nucleoside/S-methyl-5'-thioadenosine phosphorylase / adenosine deaminase: CAP31_08420.
* L-Serine <=> O-Acetyl-L-serine. L-Serine + Acetyl-CoA <=> O-Acetyl-L-serine + CoA (R00586, EC 2.3.1.30). Catalysed by serine O-acetyltransferase: CAP31_08730, CAP31_13115, CAP31_00230.
* 5'-Methylthioadenosine => 5'-S-Methyl-5'-thioinosine. 5'-Methylthioadenosine + H2O <=> 5'-S-Methyl-5'-thioinosine + Ammonia (R09660, EC 3.5.4.31). Catalysed by 5-methylthioadenosine/S-adenosylhomocysteine deaminase: CAP31_10035.
* S-Inosyl-L-homocysteine => S-Adenosyl-L-homocysteine. S-Adenosyl-L-homocysteine + H2O <=> S-Inosyl-L-homocysteine + Ammonia (R00193, EC 3.5.4.28). Catalysed by 5-methylthioadenosine/S-adenosylhomocysteine deaminase: CAP31_10035.
* L-Homoserine => O-Acetyl-L-homoserine. Acetyl-CoA + L-Homoserine <=> CoA + O-Acetyl-L-homoserine (R01776, EC 2.3.1.31). Catalysed by homoserine O-acetyltransferase/O-succinyltransferase: CAP31_00590.
* 2-Oxobutanoate <=> (S)-2-Aminobutanoate. (S)-2-Aminobutanoate + 2-Oxoglutarate <=> 2-Oxobutanoate + L-Glutamate (R10991, EC 2.6.1.42). Catalysed by branched-chain amino acid aminotransferase: CAP31_04910.
* (S)-2-Aminobutanoate => gamma-L-Glutamyl-L-2-aminobutyrate. ATP + L-Glutamate + (S)-2-Aminobutanoate <=> ADP + Orthophosphate + gamma-L-Glutamyl-L-2-aminobutyrate (R10993, EC 6.3.2.2). Catalysed by glutamate---cysteine ligase: CAP31_04225.
* gamma-L-Glutamyl-L-2-aminobutyrate => Ophthalmate. ATP + gamma-L-Glutamyl-L-2-aminobutyrate + Glycine <=> ADP + Orthophosphate + Ophthalmate (R10994, EC 6.3.2.3). Catalysed by glutathione synthase: CAP31_04230.
* O-Succinyl-L-homoserine => L-Homocysteine. O-Succinyl-L-homoserine + Hydrogen sulfide <=> L-Homocysteine + Succinate (R01288, EC 2.5.1.-). Catalysed by O-succinylhomoserine sulfhydrylase: CAP31_03010.
* L-Cysteine <=> Pyruvate. L-Cysteine + H2O <=> Hydrogen sulfide + Pyruvate + Ammonia (R00782, EC 4.4.1.13). Catalysed by cysteine-S-conjugate beta-lyase: CAP31_11745.
* 3-Sulfino-L-alanine => 3-Sulfinylpyruvate. 3-Sulfino-L-alanine + 2-Oxoglutarate <=> 3-Sulfinylpyruvate + L-Glutamate (R02619, EC 2.6.1.1). Catalysed by aspartate aminotransferase: CAP31_08510.
* Mercaptopyruvate => Pyruvate. Mercaptopyruvate + Thioredoxin <=> Hydrogen sulfide + Pyruvate + Thioredoxin disulfide (R03105, EC 2.8.1.2). Catalysed by thiosulfate/3-mercaptopyruvate sulfurtransferase: CAP31_01360.
* L-Cysteine <=> Mercaptopyruvate. L-Cysteine + 2-Oxoglutarate <=> Mercaptopyruvate + Glutamate (R00896, EC 2.6.1.1). Catalysed by aspartate aminotransferase: CAP31_08510.
* L-Cysteate <=> 3-Sulfopyruvate. L-Cysteate + 2-Oxoglutarate <=> 3-Sulfopyruvate + L-Glutamate (R02433, EC 2.6.1.1). Catalysed by aspartate aminotransferase: CAP31_08510.
* L-Cystine => Thiocysteine. L-Cystine + H2O <=> Pyruvate + Ammonia + Thiocysteine (R02408, EC 4.4.1.13). Catalysed by cysteine-S-conjugate beta-lyase: CAP31_11745.
* O-Phospho-L-serine <=> 3-Phosphonooxypyruvate. O-Phospho-L-serine + 2-Oxoglutarate <=> 3-Phosphonooxypyruvate + L-Glutamate (R04173, EC 2.6.1.52). Catalysed by phosphoserine aminotransferase: CAP31_09930.
* O-Acetyl-L-serine => S-Sulfo-L-cysteine. O-Acetyl-L-serine + Thiosulfate <=> S-Sulfo-L-cysteine + Acetate (R03132, EC 2.5.1.144). Catalysed by S-sulfo-L-cysteine synthase (O-acetyl-L-serine-dependent): CAP31_07815.
